# Tp6g38390 targets

Organism: Thellungiella parvula
Source: PlantRegMap
Method: promoter scan with the factor's binding motif, no further support

Genes with the motif in their promoter (51):
Tp7g21630, Tp7g36440, Tp3g13940, Tp7g29670, Tp5g11200, Tp5g34360, Tp2g22850, Tp3g32620, Tp7g18070, Tp4g21330, Tp4g04110, Tp4g23940, Tp1g11880, Tp1g12100, Tp2g26330, Tp5g13670, Tp6g39090, Tp4g25600, Tp7g25270, Tp7g02770, Tp1g36370, Tp6g03080, Tp1g00950, Tp1g40860, Tp5g10790,
Tp2g27180, Tp1g34830, Tp2g09810, Tp6g16580, Tp7g21320, Tp3g00390, Tp7g21080, Tp3g00740, Tp7g31640, Tp7g15470, Tp4g27240, Tp6g03180, Tp1g23620, Tp2g01220, Tp2g01380, Tp2g16330, Tp5g06620, Tp6g27770, Tp1g03220, Tp1g14510, Tp1g04240, Tp6g16820, Tp7g25850, Tp7g15190, Tp2g06620,
Tp6g07260
